L-methionine biosynthesis via salvage pathway in Musa balbisiana

Class: Amino-acid biosynthesis. Proteins placed by automatic annotation (unreviewed entries).

Sub-pathway: L-methionine from S-methyl-5-thio-alpha-D-ribose 1-phosphate
Step 1 of 6: S-methyl-5-thioribose-1-phosphate isomerase (EC 5.3.1.23). Genes: C4D60_Mb06t29930 (A0A4S8IRT9)
  5-(methylsulfanyl)-alpha-D-ribose 1-phosphate = 5-(methylsulfanyl)-D-ribulose 1-phosphate [RHEA:19989]
Step 5 of 6: acireductone dioxygenase (Ni(2+)-requiring) (EC 1.13.11.53); acireductone dioxygenase (Fe(2+)-requiring) (EC 1.13.11.54). Genes: C4D60_Mb04t10350 (A0A4S8KB13), C4D60_Mb07t01930 (A0A4V4H6C7)
  1,2-dihydroxy-5-(methylsulfanyl)pent-1-en-3-one + O2 = 3-(methylsulfanyl)propanoate + CO + formate + 2 H(+) [RHEA:14161]
  1,2-dihydroxy-5-(methylsulfanyl)pent-1-en-3-one + O2 = 4-methylsulfanyl-2-oxobutanoate + formate + 2 H(+) [RHEA:24504]
Step 5 of 6: acireductone dioxygenase (Fe(2+)-requiring) (EC 1.13.11.54); acireductone dioxygenase (Ni(2+)-requiring) (EC 1.13.11.53). Genes: C4D60_Mb01t17290 (A0A4S8JMV4)
  1,2-dihydroxy-5-(methylsulfanyl)pent-1-en-3-one + O2 = 4-methylsulfanyl-2-oxobutanoate + formate + 2 H(+) [RHEA:24504]
  1,2-dihydroxy-5-(methylsulfanyl)pent-1-en-3-one + O2 = 3-(methylsulfanyl)propanoate + CO + formate + 2 H(+) [RHEA:14161]
